Cell cycle organisation > mitosis and meiosis > metaphase to anaphase transition > Anaphase-Promoting Complex/Cyclosome (APC/C)-dependent ubiquitination > APC/C E3 ubiquitin protein ligase complex > catalytic core subcomplex
Triticum dicoccoides, MapMan bin assignment (PLAZA 5.0)

Identifier: 13.3.3.1.1.3
Parent bin: Cell cycle organisation > mitosis and meiosis > metaphase to anaphase transition > Anaphase-Promoting Complex/Cyclosome (APC/C)-dependent ubiquitination > APC/C E3 ubiquitin protein ligase complex
Child terms with annotated genes: Cell cycle organisation > mitosis and meiosis > metaphase to anaphase transition > Anaphase-Promoting Complex/Cyclosome (APC/C)-dependent ubiquitination > APC/C E3 ubiquitin protein ligase complex > catalytic core subcomplex > scaffold component APC2 (2); Cell cycle organisation > mitosis and meiosis > metaphase to anaphase transition > Anaphase-Promoting Complex/Cyclosome (APC/C)-dependent ubiquitination > APC/C E3 ubiquitin protein ligase complex > catalytic core subcomplex > component APC10 (6); Cell cycle organisation > mitosis and meiosis > metaphase to anaphase transition > Anaphase-Promoting Complex/Cyclosome (APC/C)-dependent ubiquitination > APC/C E3 ubiquitin protein ligase complex > catalytic core subcomplex > component APC11 (4)

Cell cycle organisation > mitosis and meiosis > metaphase to anaphase transition > Anaphase-Promoting Complex/Cyclosome (APC/C)-dependent ubiquitination > APC/C E3 ubiquitin protein ligase complex > catalytic core subcomplex > scaffold component APC2 (2):
- LOC119364667 (anaphase-promoting complex subunit 2-like)
- TRIDC2AG049730

Cell cycle organisation > mitosis and meiosis > metaphase to anaphase transition > Anaphase-Promoting Complex/Cyclosome (APC/C)-dependent ubiquitination > APC/C E3 ubiquitin protein ligase complex > catalytic core subcomplex > component APC10 (6):
- LOC119324270 (anaphase-promoting complex subunit 10-like)
- TRIDC1AG061670
- TRIDC1BG070640
- TRIDC2BG053240
- TRIDC6AG030610
- TRIDC6BG064830

Cell cycle organisation > mitosis and meiosis > metaphase to anaphase transition > Anaphase-Promoting Complex/Cyclosome (APC/C)-dependent ubiquitination > APC/C E3 ubiquitin protein ligase complex > catalytic core subcomplex > component APC11 (4):
LOC119303807, LOC119312510, TRIDC4AG016320, TRIDC4BG032630
